Pathway: Tryptophan metabolism - Humidisolicoccus flavus
KEGG pathway hfa00380
Organism: Humidisolicoccus flavus (Prokaryotes > Bacteria > Actinomycetota > Humidisolicoccus)
Genes are placed on KEGG's reference pathway by orthology. The organism may not use every step.
Class: Metabolism > Amino acid metabolism

Reactions
- 3-Hydroxyanthranilate => Cinnavalininate. 2 3-Hydroxyanthranilate + 4 Oxygen <=> Cinnavalininate + 2 Superoxide + 2 Hydrogen peroxide + 2 H+ (R02670, EC 1.11.1.6). Catalysed by catalase: U2H20_03660.
- Indole-3-acetaldehyde => Indole-3-acetate. Indole-3-acetaldehyde + NAD+ + H2O <=> Indole-3-acetate + NADH + H+ (R02678, EC 1.2.1.3). Catalysed by aldehyde dehydrogenase (NAD+): U2H20_00890.
- (Indol-3-yl)acetamide => Indole-3-acetate. (Indol-3-yl)acetamide + H2O <=> Indole-3-acetate + Ammonia (R03096, EC 3.5.1.4). Catalysed by amidase: U2H20_04355, U2H20_05340.
- 2-Oxoadipate => Glutaryl-CoA. 2-Oxoadipate + CoA + NAD+ <=> Glutaryl-CoA + CO2 + NADH + H+ (R01933, EC 1.2.1.-). Catalysed by dihydrolipoyl dehydrogenase: lpdA (U2H20_02130).
- Glutaryl-CoA => Crotonoyl-CoA. Glutaryl-CoA + Electron-transferring flavoprotein <=> Crotonoyl-CoA + Reduced electron-transferring flavoprotein + CO2 (R02488, EC 1.3.8.6). Catalysed by glutaryl-CoA dehydrogenase: U2H20_11280.
- Acetoacetyl-CoA => Acetyl-CoA. 2 Acetyl-CoA <=> CoA + Acetoacetyl-CoA (R00238, EC 2.3.1.9). Catalysed by acetyl-CoA C-acetyltransferase: U2H20_03335.
- 5-Hydroxyindoleacetaldehyde => 5-Hydroxyindoleacetate. 5-Hydroxyindoleacetaldehyde + NAD+ + H2O <=> 5-Hydroxyindoleacetate + H+ + NADH (R04903, EC 1.2.1.3). Catalysed by aldehyde dehydrogenase (NAD+): U2H20_00890.
